RNA biosynthesis > transcriptional regulation > transcription factor (BSD)
Tarenaya hassleriana, MapMan bin assignment (PLAZA 5.0)

Identifier: 15.5.33
Parent bin: RNA biosynthesis > transcriptional regulation

Genes assigned to this bin (9):
THA.LOC104801214, THA.LOC104802739, THA.LOC104807058, THA.LOC104808488, THA.LOC104809117, THA.LOC104819270, THA.LOC104821990, THA.LOC104826554, THA.LOC104827707
